UMP biosynthesis via de novo pathway in Paenibacillus swuensis

Class: Pyrimidine metabolism. Proteins placed by automatic annotation (unreviewed entries).

Sub-pathway: (S)-dihydroorotate from bicarbonate
Step 1 of 3: carbamoyl-phosphate synthase (glutamine-hydrolyzing) (EC 6.3.5.5); glutaminase (EC 3.5.1.2). Genes: carA (SY83_15190, A0A172TK10)
  hydrogencarbonate + L-glutamine + 2 ATP + H2O = carbamoyl phosphate + L-glutamate + 2 ADP + phosphate + 2 H(+) [RHEA:18633]
  L-glutamine + H2O = L-glutamate + NH4(+) [RHEA:15889]
Step 1 of 3: carbamoyl-phosphate synthase (glutamine-hydrolyzing) (EC 6.3.5.5); carbamoyl-phosphate synthase (ammonia) (EC 6.3.4.16). Genes: carB (SY83_15195, A0A172TKA3)
  hydrogencarbonate + L-glutamine + 2 ATP + H2O = carbamoyl phosphate + L-glutamate + 2 ADP + phosphate + 2 H(+) [RHEA:18633]
  hydrogencarbonate + NH4(+) + 2 ATP = carbamoyl phosphate + 2 ADP + phosphate + 2 H(+) [RHEA:18029]
Step 2 of 3: aspartate carbamoyltransferase (EC 2.1.3.2). Genes: pyrB (SY83_15180, A0A172TKU6)
  carbamoyl phosphate + L-aspartate = N-carbamoyl-L-aspartate + phosphate + H(+) [RHEA:20013]
Step 3 of 3: dihydroorotase (EC 3.5.2.3). Genes: pyrC (SY83_15185, A0A172TKE6)
  (S)-dihydroorotate + H2O = N-carbamoyl-L-aspartate + H(+) [RHEA:24296]

Sub-pathway: orotate from (S)-dihydroorotate (quinone route)
Step 1 of 1: dihydroorotate dehydrogenase (quinone) (EC 1.3.5.2); dihydroorotate dehydrogenase (NAD(+)) (EC 1.3.1.14). Genes: pyrD (SY83_20555, A0A172TMN4)
  (S)-dihydroorotate + a quinone = orotate + a quinol [RHEA:30187]
  (S)-dihydroorotate + NAD(+) = orotate + NADH + H(+) [RHEA:13513]

Sub-pathway: UMP from orotate
Step 1 of 2: orotate phosphoribosyltransferase (EC 2.4.2.10). Genes: pyrE (SY83_15205, A0A172TK37)
  orotidine 5'-phosphate + diphosphate = orotate + 5-phospho-alpha-D-ribose 1-diphosphate [RHEA:10380]
Step 2 of 2: orotidine-5'-phosphate decarboxylase (EC 4.1.1.23). Genes: pyrF (SY83_15200, A0A172TKQ2)
  orotidine 5'-phosphate + H(+) = UMP + CO2 [RHEA:11596]
